Carbohydrate-active enzymes of one genome, by CAZy family (locus or protein name [GenBank protein]).
Glycoside Hydrolases (GH) in 1 proteins; Polysaccharide Lyases (PL) in 1 proteins; Auxiliary Activitys (AA) in 1 proteins; Carbohydrate-Binding Modules (CBM) in 3 proteins

GH18
  chitinase (ChiA) [BBD50790.1]
PL23
  occlusion-derived virus envelope protein E66 (Odv-e66) [BBD50868.1]
AA10
  gp50 spindlin [BBD50850.1]
CBM14
  viral capsid associated protein (Vp91) [BBD50832.1]
  chitin-binding protein 2 (Chtb2) [BBD50806.1]
  chitin-binding protein 1 (Chtb1) [BBD50771.1]

Name of this entry: Antheraea proylei nucleopolyhedrovirus Manipur.